Pathway: Glycerophospholipid metabolism - Legionella hackeliae
KEGG pathway lha00564
Organism: Legionella hackeliae (Prokaryotes > Bacteria > other Gammaproteobacteria > Legionella)
The steps and any description are KEGG's general ones. This genome's genes are matched to them by orthology.
Class: Metabolism > Lipid metabolism

[Phosphatidylethanolamine (PE) biosynthesis, PA => PS => PE (module M00093, complete in this genome)]
1. Phosphatidate => CDP-diacylglycerol. CTP + Phosphatidate <=> Diphosphate + CDP-diacylglycerol (R01799, EC 2.7.7.41). Catalysed by phosphatidate cytidylyltransferase: cdsA (LHA_0605).
2. CDP-diacylglycerol => Phosphatidylserine. CDP-diacylglycerol + L-Serine <=> CMP + Phosphatidylserine (R01800, EC 2.7.8.8). Catalysed by CDP-diacylglycerol---serine O-phosphatidyltransferase: pssA (LHA_0582).
3. Phosphatidylserine => Phosphatidylethanolamine. Phosphatidylserine <=> Phosphatidylethanolamine + CO2 (R02055, EC 4.1.1.65). Catalysed by phosphatidylserine decarboxylase: psd (LHA_3214).

[Further reactions]
sn-Glycero-3-phosphocholine => sn-Glycerol 3-phosphate + Choline. sn-Glycero-3-phosphocholine + H2O <=> Choline + sn-Glycerol 3-phosphate (R01030, EC 3.1.4.46). Catalysed by glycerophosphoryl diester phosphodiesterase: ugpQ (LHA_1115), LHA_3211.
sn-Glycerol 3-phosphate <=> Glycerone phosphate. sn-Glycerol 3-phosphate + NAD+ <=> Glycerone phosphate + NADH + H+ (R00842, EC 1.1.1.94). Catalysed by glycerol-3-phosphate dehydrogenase (NAD(P)+): gpsA (LHA_0736).
1-Acyl-sn-glycerol 3-phosphate => Phosphatidate. Phosphatidate + CoA <=> 1-Acyl-sn-glycerol 3-phosphate + Acyl-CoA (R02241, EC 2.3.1.51). Catalysed by 1-acyl-sn-glycerol-3-phosphate acyltransferase: plsC (LHA_2923).
sn-Glycerol 3-phosphate <=> Glycerone phosphate. sn-Glycerol 3-phosphate + NADP+ <=> Glycerone phosphate + NADPH + H+ (R00844, EC 1.1.1.94). Catalysed by glycerol-3-phosphate dehydrogenase (NAD(P)+): gpsA.
sn-Glycerol 3-phosphate <=> Glycerone phosphate. sn-Glycerol 3-phosphate + FAD <=> Glycerone phosphate + FADH2 (R00848, EC 1.1.5.3). Catalysed by glycerol-3-phosphate dehydrogenase: glpD (LHA_1887).
sn-Glycerol 3-phosphate => 1-Acyl-sn-glycerol 3-phosphate. Acyl phosphate + sn-Glycerol 3-phosphate <=> 1-Acyl-sn-glycerol 3-phosphate + Orthophosphate (R12241, EC 2.3.1.275). Catalysed by acyl phosphate:glycerol-3-phosphate acyltransferase: plsY (LHA_0550).
sn-Glycero-3-phosphoethanolamine => Ethanolamine + sn-Glycerol 3-phosphate. sn-Glycero-3-phosphoethanolamine + H2O <=> Ethanolamine + sn-Glycerol 3-phosphate (R01470, EC 3.1.4.46). Catalysed by glycerophosphoryl diester phosphodiesterase: ugpQ, LHA_3211.
CDP-diacylglycerol => Phosphatidylglycerophosphate. CDP-diacylglycerol + sn-Glycerol 3-phosphate <=> CMP + Phosphatidylglycerophosphate (R01801, EC 2.7.8.5). Catalysed by CDP-diacylglycerol---glycerol-3-phosphate 3-phosphatidyltransferase: pgsA (LHA_0731).
Phosphatidylglycerophosphate => Phosphatidylglycerol. Phosphatidylglycerophosphate + H2O <=> Phosphatidylglycerol + Orthophosphate (R02029, EC 3.1.3.27). Catalysed by phosphatidylglycerophosphatase A: LHA_2321; phosphatidylglycerophosphatase C: LHA_1120, LHA_1993.
CDP-diacylglycerol + Phosphatidylglycerol => Cardiolipin. Phosphatidylglycerol + CDP-diacylglycerol <=> Cardiolipin + CMP (R02030, EC 2.7.8.41). Catalysed by cardiolipin synthase (CMP-forming): LHA_3009.
CDP-diacylglycerol => Phosphatidylcholine. CDP-diacylglycerol + Choline <=> CMP + Phosphatidylcholine (R05794, EC 2.7.8.24). Catalysed by phosphatidylcholine synthase: LHA_1557.

[Modules complete in this genome]
Phosphatidylethanolamine (PE) biosynthesis, PA => PS => PE (M00093)
